KBase model GCF_000300255.2: Glyoxylate and dicarboxylate metabolism
Organism: Candidatus Methanomethylophilus alvi Mx1201
3 reactions and 4 genes.
The model file names no subsystems; reactions are grouped by the subsystem or pathway that their identifiers have in BiGG, VMH, KEGG or MetaCyc, so a group may be only a fragment of its pathway.

reaction | equation | compartment | EC | gene rule | PMID
(R,R)-tartrate hydro-lyase (oxaloacetate-forming) | Tartrate => H2O + Oxaloacetate | cytosol | 4.2.1.32 | MMALV_RS08160 | -
hydrogen-peroxide:hydrogen-peroxide oxidoreductase | 2 H2O2 => 2 H2O + O2 | cytosol | 1.11.1.21, 1.11.1.6 | MMALV_RS01845 | -
Glycolate:oxygen 2-oxidoreductase | O2 + Glycolate => H2O2 + Glyoxalate | cytosol | 1.1.3.15 | MMALV_RS06690 and MMALV_RS02030 | -